One subsystem of EMBL GEMs Streptococcus criceti HS 6, a genome-scale metabolic model of Streptococcus criceti HS 6: 5 reactions and 2 genes.
The model file names no subsystems; reactions are grouped by the subsystem or pathway that their identifiers have in BiGG, VMH, KEGG or MetaCyc, so a group may be only a fragment of its pathway.

1. 4 hydroxybenzoate NADPHoxygen oxidoreductase  3 hydroxylating, EC 1.14.13.33
   4-Hydroxybenzoate + H+ + NADPH + O2 → H2O + NADP+ + 3,4-Dihydroxybenzoate  (cytosol)

2. Protocatechuate 3 4 dioxygenase, EC 1.13.11.3
   O2 + 3,4-Dihydroxybenzoate → 2 H+ + Cis,cis-Butadiene-1,2,4-tricarboxylate  (cytosol)

3. MUCCY kt, EC 5.5.1.2
   H+ + Cis,cis-Butadiene-1,2,4-tricarboxylate → 4-Carboxymuconolactone  (cytosol)

4. 4CMLCL kt, EC 4.1.1.44
   H+ + 4-Carboxymuconolactone → CO2 + 5-Oxo-4,5-dihydrofuran-2-acetate  (cytosol)
   Genes: WP_004230040.1

5. 3-oxoadipate enol-lactone hydrolase, EC 3.1.1.24
   H2O + 5-Oxo-4,5-dihydrofuran-2-acetate → H+ + 3-Oxoadipate  (cytosol)
   Genes: WP_004228937.1

Genes: WP_004230040.1, WP_004228937.1

Subsystem: Aromatic Compounds Degradation, B Ketoadipate pathway